Pathway: C5-Branched dibasic acid metabolism - Aliinostoc sp. HNIBRCY26
KEGG pathway alih00660
Organism: Aliinostoc sp. HNIBRCY26 (Prokaryotes > Bacteria > Cyanobacteriota > Aliinostoc)
Projected from a reference pathway through KEGG orthologs, so not all of it need apply to this organism.
Only part of this genome's gene assignments is listed here.
Class: Metabolism > Carbohydrate metabolism

[Reactions]
* (R)-2-Methylmalate <=> 2-Methylmaleate. (R)-2-Methylmalate <=> 2-Methylmaleate + H2O (R03896, EC 4.2.1.35). Catalysed by 3-isopropylmalate/(R)-2-methylmalate dehydratase small subunit: leuD (ACQFX9_17930).
* 2-Methylmaleate <=> D-erythro-3-Methylmalate. 2-Methylmaleate + H2O <=> D-erythro-3-Methylmalate (R03898, EC 4.2.1.35). Catalysed by 3-isopropylmalate/(R)-2-methylmalate dehydratase small subunit: leuD.
* D-erythro-3-Methylmalate <=> 2-Oxobutanoate. 2-Oxobutanoate + CO2 + NADH + H+ <=> D-erythro-3-Methylmalate + NAD+ (R00994, EC 1.1.1.85). Catalysed by 3-isopropylmalate dehydrogenase: leuB (ACQFX9_07380).
* Pyruvate => (S)-2-Acetolactate. (S)-2-Acetolactate + CO2 <=> 2 Pyruvate (R00226, EC 2.2.1.6). Catalysed by acetolactate synthase I/III small subunit: ilvN (ACQFX9_16250).
